Organism: Monascus purpureus. Proteins placed by automatic annotation (unreviewed entries).

Sub-pathway: D-glyceraldehyde 3-phosphate and glycerone phosphate from D-glucose
Step 1 of 4: hexokinase (EC 2.7.1.1). Genes: HXK1_2 (MPDQ_007167, A0A507QT16), HXK1_1 (MPDQ_001511, A0A507R2V1)
  a D-hexose + ATP = a D-hexose 6-phosphate + ADP + H(+) [RHEA:22740]
  D-fructose + ATP = D-fructose 6-phosphate + ADP + H(+) [RHEA:16125]
Step 2 of 4: glucose-6-phosphate isomerase (EC 5.3.1.9). Genes: PGI1 (MPDQ_007649, A0A507QTY1)
  alpha-D-glucose 6-phosphate = beta-D-fructose 6-phosphate [RHEA:11816]
Step 3 of 4: 6-phosphofructokinase (EC 2.7.1.11). Genes: PFK1 (MPDQ_004456, A0A507R091)
  beta-D-fructose 6-phosphate + ATP = beta-D-fructose 1,6-bisphosphate + ADP + H(+) [RHEA:16109]
Step 4 of 4: fructose-bisphosphate aldolase (EC 4.1.2.13). Genes: MPDQ_006074 (A0A507QYP6), FBA1 (MPDQ_006387, A0A507QYR3)
  beta-D-fructose 1,6-bisphosphate = D-glyceraldehyde 3-phosphate + dihydroxyacetone phosphate [RHEA:14729]

Sub-pathway: D-glyceraldehyde 3-phosphate from glycerone phosphate
Step 1 of 1: triose-phosphate isomerase (EC 5.3.1.1). Genes: TPI1 (MPDQ_002462, A0A507QKC7), MPDQ_005871 (A0A507QVW9)
  D-glyceraldehyde 3-phosphate = dihydroxyacetone phosphate [RHEA:18585]

Sub-pathway: pyruvate from D-glyceraldehyde 3-phosphate
Step 1 of 5: glyceraldehyde-3-phosphate dehydrogenase (phosphorylating) (EC 1.2.1.12); glyceraldehyde-3-phosphate dehydrogenase (NAD(P)(+)) (phosphorylating) (EC 1.2.1.59). Genes: gpd1 (Q6EV96)
  D-glyceraldehyde 3-phosphate + phosphate + NAD(+) = (2R)-3-phospho-glyceroyl phosphate + NADH + H(+) [RHEA:10300]
Step 3 of 5: phosphoglycerate mutase (2,3-diphosphoglycerate-dependent) (EC 5.4.2.11); phosphoglycerate mutase (2,3-diphosphoglycerate-independent) (EC 5.4.2.12). Genes: MPDQ_002297 (A0A507R525)
  (2R)-2-phosphoglycerate = (2R)-3-phosphoglycerate [RHEA:15901]
Step 4 of 5: phosphopyruvate hydratase (EC 4.2.1.11). Genes: MPDQ_001642 (A0A507QRA4), MPDQ_002809 (A0A507R1W9)
  (2R)-2-phosphoglycerate = phosphoenolpyruvate + H2O [RHEA:10164]
Step 5 of 5: pyruvate kinase (EC 2.7.1.40). Genes: PYK1 (MPDQ_000557, A0A507R3W9)
  pyruvate + ATP = phosphoenolpyruvate + ADP + H(+) [RHEA:18157]

Not placed at a step:
Other members. Genes: MPDQ_007564 (A0A507QRY6), GPD1_2 (MPDQ_007526, A0A507R212), MPDQ_000002 (A0A507R5R2), MPDQ_005510 (A0A507R6P8), GLK1 (MPDQ_004601, A0A507R7M6)

Pathway: glycolysis (carbohydrate degradation) in Monascus purpureus.
